Isopentenyl diphosphate biosynthesis via DXP pathway in Clostridium acetireducens DSM 10703

Class: Isoprenoid biosynthesis. Proteins placed by automatic annotation (unreviewed entries).

Sub-pathway: isopentenyl diphosphate from 1-deoxy-D-xylulose 5-phosphate
Step 1 of 6: 1-deoxy-D-xylulose-5-phosphate reductoisomerase (EC 1.1.1.267). Genes: dxr (CLOACE_00700, A0A1E8F243)
  2-C-methyl-D-erythritol 4-phosphate + NADP(+) = 1-deoxy-D-xylulose 5-phosphate + NADPH + H(+) [RHEA:13717]
Step 2 of 6: 2-C-methyl-D-erythritol 4-phosphate cytidylyltransferase (EC 2.7.7.60). Genes: ispD (CLOACE_07120, A0A1E8F0I7)
  2-C-methyl-D-erythritol 4-phosphate + CTP + H(+) = 4-CDP-2-C-methyl-D-erythritol + diphosphate [RHEA:13429]
Step 3 of 6: 4-(cytidine 5'-diphospho)-2-C-methyl-D-erythritol kinase (EC 2.7.1.148). Genes: ispE (CLOACE_12120, A0A1E8EYW5)
  4-CDP-2-C-methyl-D-erythritol + ATP = 4-CDP-2-C-methyl-D-erythritol 2-phosphate + ADP + H(+) [RHEA:18437]
Step 4 of 6: 2-C-methyl-D-erythritol 2,4-cyclodiphosphate synthase (EC 4.6.1.12). Genes: ispF (CLOACE_16720, A0A1E8EXJ0)
  4-CDP-2-C-methyl-D-erythritol 2-phosphate = 2-C-methyl-D-erythritol 2,4-cyclic diphosphate + CMP [RHEA:23864]
Step 5 of 6: (E)-4-hydroxy-3-methylbut-2-enyl-diphosphate synthase (flavodoxin) (EC 1.17.7.3). Genes: ispG (CLOACE_00720, A0A1E8F266)
  (2E)-4-hydroxy-3-methylbut-2-enyl diphosphate + oxidized [flavodoxin] + H2O + 2 H(+) = 2-C-methyl-D-erythritol 2,4-cyclic diphosphate + reduced [flavodoxin] [RHEA:43604]
Step 6 of 6: 4-hydroxy-3-methylbut-2-enyl diphosphate reductase (EC 1.17.7.4). Genes: ispH (CLOACE_01150, A0A1E8F294)
  dimethylallyl diphosphate + 2 oxidized [2Fe-2S]-[ferredoxin] + H2O = (2E)-4-hydroxy-3-methylbut-2-enyl diphosphate + 2 reduced [2Fe-2S]-[ferredoxin] + 2 H(+) [RHEA:24825]
  isopentenyl diphosphate + 2 oxidized [2Fe-2S]-[ferredoxin] + H2O = (2E)-4-hydroxy-3-methylbut-2-enyl diphosphate + 2 reduced [2Fe-2S]-[ferredoxin] + 2 H(+) [RHEA:24488]
